# Nutrient uptake > sulfur assimilation > sulfate assimilation > (phospho)adenosine phosphosulfate reductase (APR)

Organism: Utricularia gibba
Source: MapMan bin assignment (PLAZA 5.0)

Genes assigned to this bin (1):
- unitig_61.g26100

Identifier: 25.2.1.3
Parent bin: Nutrient uptake > sulfur assimilation > sulfate assimilation
